Organism: Puniceibacterium sediminis. Proteins placed by automatic annotation (unreviewed entries).

Sub-pathway: UMP from uracil
Step 1 of 1: uracil phosphoribosyltransferase (EC 2.4.2.9). Genes: upp (SAMN06265370_11356, A0A238XWT5)
  UMP + diphosphate = 5-phospho-alpha-D-ribose 1-diphosphate + uracil [RHEA:13017]

Pathway: UMP biosynthesis via salvage pathway (pyrimidine metabolism) in Puniceibacterium sediminis.
